Glutathione biosynthesis in Malikia spinosa

Class: Sulfur metabolism. Proteins placed by automatic annotation (unreviewed entries).

Sub-pathway: glutathione from L-cysteine and L-glutamate
Step 2 of 2: glutathione synthase (EC 6.3.2.3). Genes: gshB (C6P61_04650, A0A2S9KGS2)
  gamma-L-glutamyl-L-cysteine + glycine + ATP = glutathione + ADP + phosphate + H(+) [RHEA:13557]
